Organism: Mucilaginibacter polytrichastri. Proteins placed by automatic annotation (unreviewed entries).

Sub-pathway: phosphatidylethanolamine from CDP-diacylglycerol
Step 2 of 2: phosphatidylserine decarboxylase (EC 4.1.1.65). Genes: psd (RG47T_4437, A0A1Q6A4M1)
  a 1,2-diacyl-sn-glycero-3-phospho-L-serine + H(+) = a 1,2-diacyl-sn-glycero-3-phosphoethanolamine + CO2 [RHEA:20828]

Pathway: phosphatidylethanolamine biosynthesis (phospholipid metabolism) in Mucilaginibacter polytrichastri.
